Organism: Subdoligranulum variabile DSM 15176
Category: Metabolic
Propagated by homology from PW000951

## Reactions among these elements
1. GDP-L-fucose + NADP <=> GDP-4-Dehydro-6-deoxy-D-mannose + NADPH; catalysed by GDP-L-fucose synthase
2. Guanosine diphosphate mannose => Water + GDP-4-Dehydro-6-deoxy-D-mannose; catalysed by GDP-mannose 4,6-dehydratase
3. Uridine diphosphate glucose + 2 NAD + Water => Uridine diphosphate glucuronic acid + 2 NADH; catalysed by UDP-glucose 6-dehydrogenase
4. β-D-Glucose 6-phosphate <=> Glucose 6-phosphate; catalysed by Glucose-6-phosphate isomerase, glucose-6-phosphate isomerase
5. Glucose 6-phosphate <=> α-D-glucose-1-phosphate; catalysed by phosphoglucomutase
6. β-D-Glucose 6-phosphate <=> Fructose 6-phosphate; catalysed by Glucose-6-phosphate isomerase
7. Fructose 6-phosphate <=> Glucose 6-phosphate; catalysed by Glucose-6-phosphate isomerase

## Proteins
Phosphoglucosamine mutase; GDP-mannose 4,6-dehydratase; GDP-L-fucose synthase; Phosphoglucomutase; Glucose-1-phosphate thymidylyltransferase; UDP-glucose 6-dehydrogenase; Glucose-6-phosphate isomerase; Phosphocarrier protein HPr; Pgi

## Genes in the diagram
glmM, SUBVAR_04885, gmd, fcl, SUBVAR_05535, rfbA, SUBVAR_05208, SUBVAR_06526, pgi, SUBVAR_04302, SUBVAR_06910, SUBVAR_05354, SUBVAR_06983, SUBVAR_04764, SUBVAR_04206, SUBVAR_07305, ptbA

## Compounds and other labels in the diagram
D-Fructose; Fructose 6-phosphate; GDP-4-Dehydro-6-deoxy-D-mannose; GDP-L-fucose; Glucose; Glucose 6-phosphate; Guanosine diphosphate mannose; Guanosine triphosphate; Hydrogen Ion; NAD; NADH; NADP; NADPH; Phosphate; Protein; Pyrophosphate; Uridine diphosphategalactose; Uridine diphosphate glucose; Uridine diphosphate glucuronic acid; Uridine triphosphate; Water; α-D-glucose-1-phosphate; α-D-mannose; α-D-mannose 1-phosphate; α-D-Mannose 6-phosphate; β-D-Glucose; β-D-Glucose 6-phosphate

## Description
The colonic acid building blocks biosynthesis starts with a Beta-D-Glucose undergoing a transport reaction mediated by a glucose PTS permease. The permease phosphorylates the Beta-D-Glucose, producing a Beta-D-Glucose 6-phosphate. This compound can either change to an Alpha-D-Glucose 6-phosphate spontaneously or into a fructose 6-phosphate through a glucose-6-phosphate isomerase. The latter compound can also be present in E.coli through the interaction of D-fructose and a mannose PTS permease which phosphorylate the D-fructose. Fructose 6-phosphate interacts in a reversible reaction with mannose-6-phosphate isomerase in order to produce a Alpha-D-mannose 6-phosphate. This compound can also be present in E.coli through the interaction of Alpha-D-mannose and a mannose PTS permease which phosphorylates the alpha-D-mannose. Alpha-D-mannose 6-phosphate interacts in a reversible reaction with a phosphomannomutase to produce a alpha-D-mannose 1-phosphate. This compound in turn with a hydrogen ion and gtp undergoes a reaction with a mannose-1-phosphate guanylyltransferase, releasing a pyrophosphate and producing a guanosine diphosphate mannose. Guanosine diphosphate mannose interacts with gdp-mannose 4,6-dehydratase releasing a water, and gdp-4-dehydro-6-deoxy-D-mannose. This compound in turn with hydrogen ion and NADPH interact with GDP-L-fucose synthase releasing NADP and producing a GDP-L-fucose. The Alpha-D-Glucose 6-phosphate interacts in a reversible reaction with phosphoglucomutase-1 to produce a alpha-D-glucose 1-phosphate. This in turn with UTP and hydrogen ion interact with UTP--glucose-1-phosphate uridyleltransferase releasing a pyrophosphate and UDP-glucose. UDP-glucose can either interact with galactose-1-phosphate uridylyltransferase to produce a UDP-galactose or in turn with NAD and water interact with UDP-glucose 6-dehydrogenase releasing a NADH and a hydrogen ion and producing a UDP-glucuronate. GDP-L-fucose, UDP-glucose, UDP-galactose and UDP-glucuronate are sugars that need to be activated in the form of nucleotide sugar prior to their assembly into colanic acid, also known as M antigen. Colanic acid is an extracellular polysaccharide which has been linked to a cluster of 19 genes(wca).

Pathway: Colanic Acid Building Blocks Biosynthesis (PW467469)